Gut microbiome atlas model msp_0346: Arginine and proline metabolism
Organism: Lachnoclostridium sp. SNUG30386 / [Clostridium] sp. CAG:43 (metagenomic species pangenome msp_0346)
28 reactions.
The model file names no subsystems; reactions are grouped by the subsystem or pathway that their identifiers have in BiGG, VMH, KEGG or MetaCyc, so a group may be only a fragment of its pathway.

reaction | equation | compartment | EC | gene rule | PMID
L-Glutamate 5-semialdehyde:NAD+ oxidoreductase | H2O + NAD + L-Glutamate5-semialdehyde => NADH + L-Glutamate + 2 H+ | cytosol | 1.5.1.12 | - | -
Acetyl-CoA:L-glutamate N-acetyltransferase | Acetyl-CoA + L-Glutamate => CoA + H+ + N-Acetyl-L-glutamate | cytosol | 2.3.1.1 | - | -
N2-Acetyl-L-ornithine:L-glutamate N-acetyltransferase | L-Glutamate + N-Acetylornithine <=> Ornithine + N-Acetyl-L-glutamate | cytosol | 2.3.1.35 | - | -
L-Ornithine carboxy-lyase | Ornithine + H+ => CO2 + Putrescine | cytosol | 4.1.1.17 | - | -
putrescine:2-oxoglutarate aminotransferase | 2-Oxoglutarate + Putrescine <=> L-Glutamate + 4-Aminobutanal | cytosol | 2.6.1.29, 2.6.1.82 | - | -
N2-Acetyl-L-ornithine:2-oxoglutarate aminotransferase | 2-Oxoglutarate + N-Acetylornithine <=> L-Glutamate + 2-Acetamido-5-oxopentanoate | cytosol | 2.6.1.11 | - | -
N-Acetyl-L-glutamate-5-semialdehyde:NADP+ 5-oxidoreductase | NADP + Phosphate + 2-Acetamido-5-oxopentanoate <=> NADPH + n-acetylglutamyl-phosphate | cytosol | 1.2.1.38 | - | -
ATP:N-acetyl-L-glutamate 5-phosphotransferase | ATP + H+ + N-Acetyl-L-glutamate <=> ADP + n-acetylglutamyl-phosphate | cytosol | 2.7.2.8 | - | -
4-aminobutanal:NAD+ 1-oxidoreductase | H2O + NAD + 4-Aminobutanal => NADH + 2 H+ + GABA | cytosol | 1.2.1.19, 1.2.1.3 | - | -
L-Ornithine ammonia-lyase(cyclizing) | Ornithine => NH3 + H+ + L-Proline | cytosol | 4.3.1.12 | - | -
L-Proline:NAD+ 5-oxidoreductase | NAD + L-Proline <=> NADH + H+ + 1-Pyrroline-5-carboxylate | cytosol | 1.5.1.2 | - | -
L-Proline:NADP+ 5-oxidoreductase | NADP + L-Proline <=> NADPH + H+ + 1-Pyrroline-5-carboxylate | cytosol | 1.5.1.2 | - | -
L-Proline racemase | L-Proline <=> D-Proline | cytosol | 5.1.1.4 | - | -
Carbamoyl-phosphate:L-ornithine carbamoyltransferase | Ornithine + Carbamoylphosphate => Phosphate + 2 H+ + Citrulline | cytosol | 2.1.3.3 | - | -
L-Arginine carboxy-lyase | L-Arginine + H+ => CO2 + Agmatine | cytosol | 4.1.1.19 | - | -
Agmatine amidinohydrolase | H2O + Agmatine => Urea + Putrescine | cytosol | 3.5.3.11 | - | -
N2-Acetyl-L-ornithine amidohydrolase | H2O + N-Acetylornithine => Acetate + Ornithine | cytosol | 3.5.1.14, 3.5.1.16 | - | -
N-Carbamoylputrescine amidohydrolase | H2O + 2 H+ + N-Carbamoylputrescine => CO2 + NH3 + Putrescine | cytosol | 3.5.1.53 | - | -
Creatinine amidohydrolase | H2O + Creatinine => Creatine | cytosol | 3.5.2.10 | - | -
4-Guanidinobutanamide amidohydrolase | H2O + 4-Guanidinobutanamide => NH3 + 4-Guanidinobutanoate | cytosol | 3.5.1.4 | - | -
N-Methylimidazolidine-2,4-dione amidohydrolase (ATP-hydrolysing) | 2 H2O + ATP + N-Methylhydantoin => ADP + Phosphate + 2 H+ + N-Carbamoylsarcosine | cytosol | 3.5.2.14 | - | -
trans-4-Hydroxy-L-proline:NAD+ 5-oxidoreductase | NAD + trans-4-Hydroxy-L-proline <=> NADH + H+ + 3-Hydroxy-L-1-pyrroline-5-carboxylate | cytosol | 1.5.1.2, 1.5.1.12 | - | -
trans-4-Hydroxy-L-proline:NADP+ 5-oxidoreductase | NADP + trans-4-Hydroxy-L-proline <=> NADPH + H+ + 3-Hydroxy-L-1-pyrroline-5-carboxylate | cytosol | 1.5.1.2, 1.5.1.12 | - | -
L-Glutamate-5-semialdehyde:NADP+ 5-oxidoreductase (phosphorylationg) | NADP + Phosphate + L-Glutamate5-semialdehyde <=> NADPH + L-Glutamyl 5-phosphate | cytosol | 1.2.1.41 | - | -
L-erythro-4-Hydroxyglutamate:NAD+ oxidoreductase | H2O + NAD + L-4-Hydroxyglutamatesemialdehyde => NADH + 2 H+ + 4-Hydroxy-L-glutamate | cytosol | 1.5.1.12, 1.5.99.8 | - | -
L-1-Pyrroline-3-hydroxy-5-carboxylate:NAD+ oxidoreductase | NADH + H+ + 4-Hydroxy-L-glutamate => 2 H2O + NAD + 3-Hydroxy-L-1-pyrroline-5-carboxylate | cytosol | 1.5.1.12 | - | -
L-1-Pyrroline-3-hydroxy-5-carboxylate:NADP+ oxidoreductase | NADPH + H+ + 4-Hydroxy-L-glutamate => 2 H2O + NADP + 3-Hydroxy-L-1-pyrroline-5-carboxylate | cytosol | 1.5.1.12 | - | -
D-Aspartate:2-oxoglutarate aminotransferase | D-Aspartate + 4-Hydroxy-2-oxoglutarate <=> Oxaloacetate + 4-Hydroxy-L-glutamate | cytosol | 2.6.1.21 | - | -